One subsystem of EMBL GEMs Kaistia granuli DSM 23481 Ko04, a genome-scale metabolic model of Kaistia granuli DSM 23481 Ko04: 3 reactions and 5 genes.
The model file names no subsystems; reactions are grouped by the subsystem or pathway that their identifiers have in BiGG, VMH, KEGG or MetaCyc, so a group may be only a fragment of its pathway.

1. Pyruvate carboxylase, EC 6.4.1.1
   ATP + Bicarbonate + Pyruvate -> ADP + H+ + Oxaloacetate + Phosphate  (cytosol)
   Genes: WP_026304342.1

2. Pyruvate dehydrogenase (dihydrolipoamide dehydrogenase) reversible, EC 1.8.1.4
   NAD+ + Dihydrolipoamide -> H+ + NADH + Lipoamide  (cytosol)
   Genes: WP_018181537.1 or WP_018181594.1 or WP_018183067.1

3. Oxoglutarate dehydrogenase (lipoamide), EC 1.2.4.2
   2-Oxoglutarate + H+ + Lipoamide <-> CO2 + S Succinyldihydrolipoamide  (cytosol)
   Genes: WP_018183065.1

Subsystem: TCA cycle